MapMan bin: Multi-process regulation > RAM (Regulation of Ace2 and Morphogenesis) signalling > scaffold component (FRY)
Species: Dioscorea dumetorum
Database: MapMan bin assignment (PLAZA 5.0)
Identifier: 27.12.5
Parent bin: Multi-process regulation > RAM (Regulation of Ace2 and Morphogenesis) signalling

Genes assigned to this bin (1):
- DDU689G0340
